Path2Models BMID000000141635: Ubiquinone and other terpenoid-quinone biosynthesis
Organism: Strongylocentrotus purpuratus
18 reactions and 10 genes.
The model assigns no subsystems; reactions are grouped by the KEGG pathway of their KEGG reaction, so a group may be only a fragment of its pathway. Arrows are two-way because the pipeline did not curate directions.

- S-adenosyl-L-homocysteine + 3-Polyprenyl-4-hydroxy-5-methoxybenzoate <-> S-adenosyl-L-methionine + 3-Polyprenyl-4,5-dihydroxybenzoate in the intracellular. S-adenosyl-L-methionine:3-Polyprenyl-4,5-dihydroxylate 5-O-methyltransferase (EC 2.1.1.114), encoded by coq3. KEGG R08771.
- H(+) + S-adenosyl-L-homocysteine + 3-all-trans-hexaprenyl-4-hydroxy-5-methoxybenzoate <-> S-adenosyl-L-methionine + 3-all-trans-hexaprenyl-4,5-dihydroxybenzoate in the intracellular. S-adenosyl-L-methionine:3-hexaprenyl-4,5-dihydroxylate O-methyltransferase (EC 2.1.1.114), encoded by coq3. KEGG R04711.
- S-adenosyl-L-homocysteine + 2-Polyprenyl-3-methyl-6-methoxy-1,4-benzoquinone <-> S-adenosyl-L-methionine + 2-Polyprenyl-6-methoxy-1,4-benzoquinone in the intracellular. R08774 (EC 2.1.1.201), encoded by LOC585972. KEGG R08774.
- H2O + 2-Polyprenyl-6-methoxy-1,4-benzoquinone <-> dioxygen + 2-Polyprenyl-6-methoxyphenol in the intracellular. R08773 (EC 1.14.13.-), encoded by coq6. KEGG R08773.
- CO(2) + homogentisate <-> 3-(4-hydroxyphenyl)pyruvate + dioxygen in the intracellular. 4-Hydroxyphenylpyruvate:oxygen oxidoreductase (hydroxylating,decarboxylating) (EC 1.13.11.27), encoded by hpd. KEGG R02521.
- 2-oxoglutarate + L-tyrosine zwitterion <-> 3-(4-hydroxyphenyl)pyruvate + L-glutamate in the intracellular. L-tyrosine:2-oxoglutarate aminotransferase (EC 2.6.1.1, 2.6.1.5, 2.6.1.57, 2.6.1.9), encoded by tat or got1 or got2. KEGG R00734.
- H2O + 2-hexaprenyl-6-methoxy-1,4-benzoquinone <-> dioxygen + 2-hexaprenyl-6-methoxyphenol in the intracellular. R04982 (EC 1.14.13.-), encoded by coq6. KEGG R04982.
- H2O + NADP(+) + 2-Polyprenyl-3-methyl-5-hydroxy-6-methoxy-1,4-benzoquinone <-> H(+) + dioxygen + NADPH + 2-Polyprenyl-3-methyl-6-methoxy-1,4-benzoquinone in the intracellular. R08775 (EC 1.14.13.-), encoded by coq7. KEGG R08775.
- H(+) + H2O + NADP(+) + 2-Hexaprenyl-3-methyl-5-hydroxy-6-methoxy-1,4-benzoquinone <-> H(+) + dioxygen + NADPH + 2-Hexaprenyl-3-methyl-6-methoxy-1,4-benzoquinone in the intracellular. R04984 (EC 1.14.13.-), encoded by coq7. KEGG R04984.
- H(+) + S-adenosyl-L-homocysteine + 2-Hexaprenyl-3-methyl-6-methoxy-1,4-benzoquinone <-> S-adenosyl-L-methionine + 2-hexaprenyl-6-methoxy-1,4-benzoquinone in the intracellular. R04983 (EC 2.1.1.201), encoded by LOC585972. KEGG R04983.
- S-adenosyl-L-homocysteine + Ubiquinone <-> S-adenosyl-L-methionine + 2-Polyprenyl-3-methyl-5-hydroxy-6-methoxy-1,4-benzoquinone in the intracellular. R08781 (EC 2.1.1.114, 2.1.1.64), encoded by coq3. KEGG R08781.
- Ubiquinone-6 + S-adenosyl-L-homocysteine <-> S-adenosyl-L-methionine + 2-Hexaprenyl-3-methyl-5-hydroxy-6-methoxy-1,4-benzoquinone in the intracellular. S-adenosyl-L-methionine:2-hexaprenyl-3-methyl-5-hydroxy-6-methoxy-1,4-benzoquinone 3-O-methyltransferase (EC 2.1.1.114), encoded by coq3. KEGG R02175.
- H(+) + S-adenosyl-L-homocysteine + Ubiquinone-9 <-> S-adenosyl-L-methionine + 3-demethylubiquinone-9 in the intracellular. S-adenosyl-L-methionine:2-nonaprenyl-3-methyl-5-hydroxy-6-methoxy-1,4-benzoquinone 3-O-methyltransferase (EC 2.1.1.64), encoded by coq3. KEGG R07235.
- H2O + 2,3-epoxyphylloquinone + Gla protein <-> CO(2) + phyllohydroquinone + dioxygen + Gla protein precursor in the intracellular. peptidyl-glutamate 4-carboxylase (2-methyl-3-phytyl-1,4-naphthoquinone-epoxidizing) (EC 4.1.1.90), encoded by ggcx. KEGG R05144.
- H2O + Gla protein + 2,3-Epoxymenaquinone <-> CO(2) + dioxygen + Menaquinol + Gla protein precursor in the intracellular. peptidyl-glutamate 4-carboxylase (menaquinone-epoxidizing) (EC 4.1.1.90), encoded by ggcx. KEGG R09991.
- H(+) + diphosphate(3-) + 4-Hydroxy-3-polyprenylbenzoate <-> 4-hydroxybenzoate + all-trans-Polyprenyl diphosphate in the intracellular. Polyisopentenylpyrolinate:4-hydroxybenzoate nonaprenyltransferase (EC 2.5.1.-, 2.5.1.39), encoded by coq2. KEGG R05000.
- all-trans-Hexaprenyl diphosphate + 4-hydroxybenzoate <-> diphosphate(3-) + 3-hexaprenyl-4-hydroxybenzoate in the intracellular. R05616 (EC 2.5.1.-, 2.5.1.39), encoded by coq2. KEGG R05616.
- H(+) + diphosphate(3-) + nonaprenyl-4-hydroxybenzoate <-> 4-hydroxybenzoate + Solanesyl diphosphate in the intracellular. solanesyl-diphosphate:4-hydroxybenzoate nonaprenyltransferase (EC 2.5.1.39), encoded by coq2. KEGG R07273.